Organism: Mycobacterium hiberniae. Proteins placed by automatic annotation (unreviewed entries).

Member: tRNA (guanine(46)-N(7))-methyltransferase (EC 2.1.1.33). Genes: trmB (MHIB_33330, A0A7I7X6S0)
  guanosine(46) in tRNA + S-adenosyl-L-methionine = N(7)-methylguanosine(46) in tRNA + S-adenosyl-L-homocysteine [RHEA:42708]

Pathway: N(7)-methylguanine-tRNA biosynthesis (trna modification) in Mycobacterium hiberniae.
